Nitrate reduction (assimilation) in Colletotrichum sublineola

Class: Nitrogen metabolism. Proteins placed by automatic annotation (unreviewed entries).

Member: nitrite reductase [NAD(P)H] (EC 1.7.1.4); nitrite reductase (NADH) (EC 1.7.1.15). Genes: CSUB01_01989 (A0A066X304)
  NH4(+) + 3 NAD(+) + 2 H2O = nitrite + 3 NADH + 5 H(+) [RHEA:24628]
  NH4(+) + 3 NADP(+) + 2 H2O = nitrite + 3 NADPH + 5 H(+) [RHEA:24632]
